Organism: Aquilegia oxysepala
Source: MapMan bin assignment (PLAZA 5.0)

Glycosylation (67):
Aqoxy3G00574, Aqoxy2G00255, Aqoxy6G00159, Aqoxy6G02073, Aqoxy7G01478, Aqoxy5G03417, Aqoxy3G02673, Aqoxy7G01925, Aqoxy1G00366, Aqoxy2G03998, Aqoxy4G02490, Aqoxy7G00218, Aqoxy1G04250, Aqoxy6G01565, Aqoxy6G02573, Aqoxy1G04042, Aqoxy6G01316, Aqoxy3G04273, Aqoxy6G01025, Aqoxy6G01388, Aqoxy2G02041, Aqoxy6G02342, Aqoxy3G03555, Aqoxy1G02012, Aqoxy5G01488,
Aqoxy2G01783, Aqoxy2G00378, Aqoxy3G03206, Aqoxy6G03019, Aqoxy1G01860, Aqoxy1G02067, Aqoxy5G01076, Aqoxy1G01222, Aqoxy6G01654, Aqoxy7G03666, Aqoxy6G00334, Aqoxy4G02491, Aqoxy5G03565, Aqoxy1G01842, Aqoxy2G00553, Aqoxy4G01977, Aqoxy7G00585, Aqoxy5G01696, Aqoxy6G01035, Aqoxy3G03395_Aqoxy3G03396, Aqoxy113s002, Aqoxy3G00829, Aqoxy214s001, Aqoxy5G01062, Aqoxy3G04255,
Aqoxy5G03379, Aqoxy4G02160, Aqoxy3G00105, Aqoxy2G02984, Aqoxy6G00336, Aqoxy2G00971, Aqoxy4G01189, Aqoxy5G00999, Aqoxy4G02724, Aqoxy7G02880, Aqoxy2G01996, Aqoxy3G03556, Aqoxy3G03133, Aqoxy3G03912, Aqoxy3G02543, Aqoxy5G02271, Aqoxy4G00017

Methylation (4):
Aqoxy5G04388, Aqoxy7G02066, Aqoxy6G00094, Aqoxy7G00758

Targeting peptide maturation (44):
Aqoxy1G00219 Aqoxy1G01340 Aqoxy1G01767 Aqoxy1G01768 Aqoxy1G02098 Aqoxy214s003 Aqoxy2G00365 Aqoxy2G00576 Aqoxy2G00931 Aqoxy2G00973 Aqoxy2G02654 Aqoxy2G03278 Aqoxy2G04100 Aqoxy3G00311 Aqoxy3G00493 Aqoxy3G02674 Aqoxy3G03592 Aqoxy3G03690 Aqoxy3G04067 Aqoxy3G04166 Aqoxy4G00314 Aqoxy4G01848 Aqoxy4G02600 Aqoxy4G02660 Aqoxy5G00039
Aqoxy5G00099 Aqoxy5G00521 Aqoxy5G00932 Aqoxy5G02229 Aqoxy5G03398 Aqoxy5G03632 Aqoxy5G03938 Aqoxy6G00916 Aqoxy6G01362 Aqoxy6G02257 Aqoxy7G00294 Aqoxy7G00334 Aqoxy7G01367 Aqoxy7G01632 Aqoxy7G01635 Aqoxy7G02169 Aqoxy7G03716 Aqoxy7G03962 Aqoxy7G03969

Cysteine disulfide formation (15):
Aqoxy1G01242, Aqoxy1G01676, Aqoxy1G02876, Aqoxy2G01812, Aqoxy2G02802, Aqoxy3G00162, Aqoxy3G04335, Aqoxy5G01769, Aqoxy5G02452, Aqoxy6G00245, Aqoxy6G01341, Aqoxy6G01899, Aqoxy6G02716, Aqoxy7G01419, Aqoxy7G01631

Folding (42):
Aqoxy7G00584, Aqoxy5G00262, Aqoxy5G00042, Aqoxy1G02863, Aqoxy2G02409, Aqoxy6G02543, Aqoxy2G03942, Aqoxy1G04096, Aqoxy1G01043, Aqoxy3G04019, Aqoxy2G04151, Aqoxy7G04003, Aqoxy5G01301, Aqoxy6G02240, Aqoxy7G01797, Aqoxy5G03072, Aqoxy7G04157, Aqoxy3G01003, Aqoxy5G01319, Aqoxy4G02840, Aqoxy6G00548, Aqoxy7G00628, Aqoxy2G01547, Aqoxy2G00417, Aqoxy2G03483,
Aqoxy5G00975, Aqoxy2G02270, Aqoxy1G00395, Aqoxy4G02558, Aqoxy2G01070, Aqoxy5G03073, Aqoxy4G00034, Aqoxy7G03853, Aqoxy6G02612, Aqoxy7G02069, Aqoxy2G00161, Aqoxy7G01340, Aqoxy3G01637, Aqoxy3G03463, Aqoxy1G00785, Aqoxy5G01449, Aqoxy6G01434

Acetylation (11):
Aqoxy1G00322, Aqoxy1G01228, Aqoxy1G01286, Aqoxy2G02029, Aqoxy3G02240, Aqoxy3G04057, Aqoxy5G00486, Aqoxy5G03118, Aqoxy7G01853, Aqoxy7G01991, Aqoxy7G02403

Lipidation (29):
Aqoxy2G00957, Aqoxy3G02531, Aqoxy2G03592, Aqoxy1G01584, Aqoxy3G01017, Aqoxy5G02419, Aqoxy3G00619, Aqoxy4G02614, Aqoxy6G02901, Aqoxy3G01199, Aqoxy2G02096, Aqoxy4G00040, Aqoxy120s002, Aqoxy3G02716, Aqoxy3G00899, Aqoxy7G03239_Aqoxy7G03240, Aqoxy6G01611, Aqoxy3G01523, Aqoxy7G02967, Aqoxy2G03234, Aqoxy6G01699, Aqoxy7G01739, Aqoxy5G04326, Aqoxy7G02451, Aqoxy2G04090,
Aqoxy3G01530, Aqoxy5G01885, Aqoxy7G00472, Aqoxy7G00100

Phosphorylation (746):
Aqoxy125s003, Aqoxy168s001, Aqoxy199s005, Aqoxy1G00020, Aqoxy1G00057, Aqoxy1G00105, Aqoxy1G00126, Aqoxy1G00148, Aqoxy1G00150, Aqoxy1G00160, Aqoxy1G00216, Aqoxy1G00246, Aqoxy1G00254, Aqoxy1G00290, Aqoxy1G00291, Aqoxy1G00303, Aqoxy1G00401, Aqoxy1G00426, Aqoxy1G00446, Aqoxy1G00449, Aqoxy1G00492, Aqoxy1G00529, Aqoxy1G00564, Aqoxy1G00586, Aqoxy1G00594,
Aqoxy1G00602, Aqoxy1G00623, Aqoxy1G00636, Aqoxy1G00660, Aqoxy1G00674, Aqoxy1G00775, Aqoxy1G00812, Aqoxy1G00820, Aqoxy1G00835, Aqoxy1G00850, Aqoxy1G00867, Aqoxy1G00868, Aqoxy1G00869, Aqoxy1G00873, Aqoxy1G00937, Aqoxy1G00971_Aqoxy1G00972, Aqoxy1G01002, Aqoxy1G01019, Aqoxy1G01122, Aqoxy1G01169, Aqoxy1G01175, Aqoxy1G01182, Aqoxy1G01213, Aqoxy1G01251, Aqoxy1G01252,
Aqoxy1G01271, Aqoxy1G01278, Aqoxy1G01284, Aqoxy1G01285, Aqoxy1G01294, Aqoxy1G01318, Aqoxy1G01333, Aqoxy1G01351, Aqoxy1G01386, Aqoxy1G01465, Aqoxy1G01509, Aqoxy1G01574, Aqoxy1G01743, Aqoxy1G01798, Aqoxy1G01814, Aqoxy1G01845, Aqoxy1G01868, Aqoxy1G01869, Aqoxy1G01898, Aqoxy1G01905, Aqoxy1G01932, Aqoxy1G01935, Aqoxy1G01996, Aqoxy1G02014, Aqoxy1G02018,
Aqoxy1G02022, Aqoxy1G02024, Aqoxy1G02140, Aqoxy1G02159, Aqoxy1G02283, Aqoxy1G02338, Aqoxy1G02345, Aqoxy1G02362, Aqoxy1G02363, Aqoxy1G02400, Aqoxy1G02405, Aqoxy1G02407, Aqoxy1G02504, Aqoxy1G02556, Aqoxy1G02626, Aqoxy1G02651, Aqoxy1G02764, Aqoxy1G02899, Aqoxy1G02991, Aqoxy1G03020, Aqoxy1G03045, Aqoxy1G03046, Aqoxy1G03107, Aqoxy1G03253, Aqoxy1G03291,
Aqoxy1G03375, Aqoxy1G03446, Aqoxy1G03458, Aqoxy1G03467, Aqoxy1G03537, Aqoxy1G03778, Aqoxy1G03896, Aqoxy1G03919, Aqoxy1G03972, Aqoxy1G04010, Aqoxy1G04050, Aqoxy1G04098, Aqoxy1G04129, Aqoxy1G04155, Aqoxy1G04176, Aqoxy1G04282, Aqoxy1G04298, Aqoxy2G00064, Aqoxy2G00085, Aqoxy2G00093, Aqoxy2G00126, Aqoxy2G00190, Aqoxy2G00218, Aqoxy2G00398, Aqoxy2G00439,
Aqoxy2G00476, Aqoxy2G00493, Aqoxy2G00556, Aqoxy2G00620, Aqoxy2G00621, Aqoxy2G00623, Aqoxy2G00638, Aqoxy2G00651, Aqoxy2G00656, Aqoxy2G00663, Aqoxy2G00696, Aqoxy2G00717, Aqoxy2G00725, Aqoxy2G00812, Aqoxy2G00873, Aqoxy2G00880, Aqoxy2G00906, Aqoxy2G01130, Aqoxy2G01339, Aqoxy2G01496, Aqoxy2G01506, Aqoxy2G01508, Aqoxy2G01686, Aqoxy2G01880, Aqoxy2G01881,
Aqoxy2G01896, Aqoxy2G01922, Aqoxy2G02116, Aqoxy2G02148, Aqoxy2G02156, Aqoxy2G02413, Aqoxy2G02433, Aqoxy2G02497, Aqoxy2G02530, Aqoxy2G02531, Aqoxy2G02581, Aqoxy2G02589, Aqoxy2G02665, Aqoxy2G02674, Aqoxy2G02718, Aqoxy2G02778, Aqoxy2G02856, Aqoxy2G02857, Aqoxy2G02872, Aqoxy2G02911, Aqoxy2G02930, Aqoxy2G03051, Aqoxy2G03068_Aqoxy2G03069, Aqoxy2G03072, Aqoxy2G03081,
Aqoxy2G03109, Aqoxy2G03116, Aqoxy2G03176, Aqoxy2G03218, Aqoxy2G03232, Aqoxy2G03238, Aqoxy2G03275, Aqoxy2G03286, Aqoxy2G03386, Aqoxy2G03408, Aqoxy2G03435, Aqoxy2G03439, Aqoxy2G03502, Aqoxy2G03515, Aqoxy2G03597, Aqoxy2G03679, Aqoxy2G03686, Aqoxy2G03688, Aqoxy2G03754, Aqoxy2G03772, Aqoxy2G03790, Aqoxy2G03832, Aqoxy2G03833, Aqoxy2G03846, Aqoxy2G03877,
Aqoxy2G03885, Aqoxy2G03909, Aqoxy2G03928, Aqoxy2G04032, Aqoxy2G04065, Aqoxy2G04071, Aqoxy2G04072, Aqoxy2G04116, Aqoxy2G04122, Aqoxy2G04171, Aqoxy2G04174, Aqoxy2G04185, Aqoxy367s001, Aqoxy3G00038, Aqoxy3G00043, Aqoxy3G00074, Aqoxy3G00078, Aqoxy3G00096, Aqoxy3G00109, Aqoxy3G00113, Aqoxy3G00197, Aqoxy3G00214, Aqoxy3G00215, Aqoxy3G00219, Aqoxy3G00326,
Aqoxy3G00336, Aqoxy3G00415, Aqoxy3G00561, Aqoxy3G00608, Aqoxy3G00611, Aqoxy3G00720, Aqoxy3G00767, Aqoxy3G00800, Aqoxy3G00815, Aqoxy3G00852, Aqoxy3G00996, Aqoxy3G01004, Aqoxy3G01027, Aqoxy3G01037, Aqoxy3G01041, Aqoxy3G01054, Aqoxy3G01098, Aqoxy3G01115, Aqoxy3G01117, Aqoxy3G01118, Aqoxy3G01122, Aqoxy3G01156, Aqoxy3G01177, Aqoxy3G01183, Aqoxy3G01204,
Aqoxy3G01214, Aqoxy3G01227, Aqoxy3G01253, Aqoxy3G01259, Aqoxy3G01431, Aqoxy3G01460, Aqoxy3G01482, Aqoxy3G01872, Aqoxy3G01927, Aqoxy3G01928, Aqoxy3G02022, Aqoxy3G02104, Aqoxy3G02218, Aqoxy3G02273, Aqoxy3G02427, Aqoxy3G02462, Aqoxy3G02468, Aqoxy3G02592, Aqoxy3G02603, Aqoxy3G02639, Aqoxy3G02640, Aqoxy3G02642, Aqoxy3G02685, Aqoxy3G02724, Aqoxy3G02760,
Aqoxy3G02788, Aqoxy3G02856, Aqoxy3G02857, Aqoxy3G02858, Aqoxy3G02860, Aqoxy3G02866, Aqoxy3G02943, Aqoxy3G02953, Aqoxy3G02985, Aqoxy3G03063, Aqoxy3G03123, Aqoxy3G03175, Aqoxy3G03176, Aqoxy3G03186, Aqoxy3G03239, Aqoxy3G03255, Aqoxy3G03269, Aqoxy3G03306, Aqoxy3G03309, Aqoxy3G03323, Aqoxy3G03481, Aqoxy3G03494, Aqoxy3G03498, Aqoxy3G03513, Aqoxy3G03541,
Aqoxy3G03651, Aqoxy3G03673, Aqoxy3G03683, Aqoxy3G03790, Aqoxy3G03800, Aqoxy3G03804, Aqoxy3G03837, Aqoxy3G03911, Aqoxy3G04025, Aqoxy3G04038, Aqoxy3G04049, Aqoxy3G04066, Aqoxy3G04081, Aqoxy3G04138_Aqoxy3G04139, Aqoxy3G04202, Aqoxy3G04217, Aqoxy3G04224, Aqoxy3G04332, Aqoxy420s001, Aqoxy4G00082, Aqoxy4G00205, Aqoxy4G00207, Aqoxy4G00208, Aqoxy4G00212, Aqoxy4G00252,
Aqoxy4G00269, Aqoxy4G00271, Aqoxy4G00285, Aqoxy4G00287, Aqoxy4G00289, Aqoxy4G00297, Aqoxy4G00299, Aqoxy4G00315, Aqoxy4G00329, Aqoxy4G00374, Aqoxy4G00568, Aqoxy4G00606, Aqoxy4G00609, Aqoxy4G00611, Aqoxy4G00615, Aqoxy4G00715, Aqoxy4G00769, Aqoxy4G00775, Aqoxy4G00852, Aqoxy4G00857, Aqoxy4G00972, Aqoxy4G01071, Aqoxy4G01342, Aqoxy4G01372, Aqoxy4G01440,
Aqoxy4G01919, Aqoxy4G01969, Aqoxy4G02061, Aqoxy4G02073, Aqoxy4G02074, Aqoxy4G02104, Aqoxy4G02105, Aqoxy4G02111, Aqoxy4G02112_Aqoxy4G02113, Aqoxy4G02122, Aqoxy4G02188, Aqoxy4G02204, Aqoxy4G02253, Aqoxy4G02289, Aqoxy4G02293, Aqoxy4G02306, Aqoxy4G02319, Aqoxy4G02340, Aqoxy4G02354, Aqoxy4G02386, Aqoxy4G02409, Aqoxy4G02430, Aqoxy4G02492, Aqoxy4G02496, Aqoxy4G02548,
Aqoxy4G02549, Aqoxy4G02609, Aqoxy4G02747, Aqoxy4G02842, Aqoxy4G02915, Aqoxy4G02916, Aqoxy4G03024, Aqoxy4G03041, Aqoxy4G03042, Aqoxy4G03089, Aqoxy4G03121, Aqoxy4G03132, Aqoxy4G03139, Aqoxy4G03147, Aqoxy4G03177, Aqoxy4G03178, Aqoxy4G03202, Aqoxy4G03236, Aqoxy4G03238, Aqoxy4G03280, Aqoxy4G03285, Aqoxy4G03290, Aqoxy4G03295, Aqoxy4G03303, Aqoxy4G03304,
Aqoxy4G03320, Aqoxy579s001, Aqoxy5G00060, Aqoxy5G00073, Aqoxy5G00086, Aqoxy5G00142, Aqoxy5G00164, Aqoxy5G00165, Aqoxy5G00191, Aqoxy5G00204, Aqoxy5G00205, Aqoxy5G00206, Aqoxy5G00232, Aqoxy5G00239, Aqoxy5G00240, Aqoxy5G00413, Aqoxy5G00417, Aqoxy5G00452, Aqoxy5G00476, Aqoxy5G00507, Aqoxy5G00519, Aqoxy5G00617, Aqoxy5G00623, Aqoxy5G00646, Aqoxy5G00653,
Aqoxy5G00657, Aqoxy5G00691, Aqoxy5G00714, Aqoxy5G00832, Aqoxy5G00899, Aqoxy5G00903, Aqoxy5G00922, Aqoxy5G00936, Aqoxy5G00943, Aqoxy5G00945, Aqoxy5G00966, Aqoxy5G01022, Aqoxy5G01024, Aqoxy5G01047, Aqoxy5G01082, Aqoxy5G01103, Aqoxy5G01115, Aqoxy5G01147, Aqoxy5G01175, Aqoxy5G01201, Aqoxy5G01205, Aqoxy5G01211, Aqoxy5G01230, Aqoxy5G01255, Aqoxy5G01276,
Aqoxy5G01367, Aqoxy5G01368, Aqoxy5G01423, Aqoxy5G01557, Aqoxy5G01585, Aqoxy5G01619, Aqoxy5G01646, Aqoxy5G01654, Aqoxy5G01660, Aqoxy5G01677, Aqoxy5G01726, Aqoxy5G01727, Aqoxy5G01753, Aqoxy5G01757, Aqoxy5G01760, Aqoxy5G01788, Aqoxy5G01875, Aqoxy5G01883_Aqoxy5G01884, Aqoxy5G01963, Aqoxy5G02006, Aqoxy5G02145, Aqoxy5G02171, Aqoxy5G02228, Aqoxy5G02306, Aqoxy5G02317,
Aqoxy5G02359, Aqoxy5G02366, Aqoxy5G02432, Aqoxy5G02436, Aqoxy5G02450, Aqoxy5G02451, Aqoxy5G02533, Aqoxy5G02594, Aqoxy5G02606, Aqoxy5G02630, Aqoxy5G02660, Aqoxy5G02787, Aqoxy5G02788, Aqoxy5G02807, Aqoxy5G02861, Aqoxy5G02868, Aqoxy5G03018, Aqoxy5G03064, Aqoxy5G03130, Aqoxy5G03175, Aqoxy5G03182, Aqoxy5G03243, Aqoxy5G03337, Aqoxy5G03338, Aqoxy5G03382,
Aqoxy5G03395, Aqoxy5G03429, Aqoxy5G03434, Aqoxy5G03449, Aqoxy5G03481, Aqoxy5G03559, Aqoxy5G03595, Aqoxy5G03652, Aqoxy5G03700, Aqoxy5G03719, Aqoxy5G03731, Aqoxy5G03735, Aqoxy5G03752, Aqoxy5G03767, Aqoxy5G03785, Aqoxy5G03809, Aqoxy5G03842_Aqoxy5G03843, Aqoxy5G03862, Aqoxy5G03873, Aqoxy5G03993, Aqoxy5G04001, Aqoxy5G04018, Aqoxy5G04025, Aqoxy5G04051, Aqoxy5G04081,
Aqoxy5G04105, Aqoxy5G04205, Aqoxy5G04209, Aqoxy5G04228, Aqoxy5G04404, Aqoxy66s004, Aqoxy6G00076, Aqoxy6G00086_Aqoxy6G00087, Aqoxy6G00089, Aqoxy6G00118, Aqoxy6G00129, Aqoxy6G00135, Aqoxy6G00139, Aqoxy6G00240, Aqoxy6G00259, Aqoxy6G00306, Aqoxy6G00327, Aqoxy6G00330, Aqoxy6G00355, Aqoxy6G00376, Aqoxy6G00377, Aqoxy6G00383, Aqoxy6G00405, Aqoxy6G00406, Aqoxy6G00411,
Aqoxy6G00436, Aqoxy6G00496, Aqoxy6G00498, Aqoxy6G00499, Aqoxy6G00557, Aqoxy6G00603, Aqoxy6G00636, Aqoxy6G00654, Aqoxy6G00655, Aqoxy6G00656, Aqoxy6G00657, Aqoxy6G00659, Aqoxy6G00727, Aqoxy6G00770_Aqoxy6G00772, Aqoxy6G00774, Aqoxy6G00785, Aqoxy6G00854, Aqoxy6G00885, Aqoxy6G00893, Aqoxy6G00954, Aqoxy6G01001, Aqoxy6G01033, Aqoxy6G01082, Aqoxy6G01100, Aqoxy6G01101,
Aqoxy6G01118, Aqoxy6G01181, Aqoxy6G01236, Aqoxy6G01257, Aqoxy6G01295, Aqoxy6G01298, Aqoxy6G01417, Aqoxy6G01491, Aqoxy6G01494, Aqoxy6G01496, Aqoxy6G01554, Aqoxy6G01584, Aqoxy6G01595, Aqoxy6G01607, Aqoxy6G01633, Aqoxy6G01634, Aqoxy6G01761, Aqoxy6G01779, Aqoxy6G01913, Aqoxy6G01923, Aqoxy6G01982, Aqoxy6G02015, Aqoxy6G02032, Aqoxy6G02169, Aqoxy6G02174,
Aqoxy6G02186, Aqoxy6G02347, Aqoxy6G02372, Aqoxy6G02691, Aqoxy6G02693, Aqoxy6G02700, Aqoxy6G02766, Aqoxy6G02788, Aqoxy6G02791, Aqoxy6G02862, Aqoxy6G02863, Aqoxy6G02988, Aqoxy6G03027, Aqoxy6G03055, Aqoxy6G03060, Aqoxy7G00003, Aqoxy7G00011, Aqoxy7G00016, Aqoxy7G00026, Aqoxy7G00116, Aqoxy7G00156, Aqoxy7G00220, Aqoxy7G00222, Aqoxy7G00235, Aqoxy7G00245,
Aqoxy7G00259, Aqoxy7G00287, Aqoxy7G00297, Aqoxy7G00321, Aqoxy7G00342, Aqoxy7G00400, Aqoxy7G00412, Aqoxy7G00417, Aqoxy7G00470, Aqoxy7G00519, Aqoxy7G00524, Aqoxy7G00547, Aqoxy7G00566, Aqoxy7G00573, Aqoxy7G00580, Aqoxy7G00652, Aqoxy7G00681, Aqoxy7G00784, Aqoxy7G00785, Aqoxy7G00786, Aqoxy7G00834, Aqoxy7G00870, Aqoxy7G00969, Aqoxy7G01013, Aqoxy7G01040,
Aqoxy7G01091, Aqoxy7G01141, Aqoxy7G01142, Aqoxy7G01148, Aqoxy7G01168, Aqoxy7G01199_Aqoxy7G01200, Aqoxy7G01206, Aqoxy7G01227, Aqoxy7G01265, Aqoxy7G01326, Aqoxy7G01360, Aqoxy7G01376, Aqoxy7G01398, Aqoxy7G01450, Aqoxy7G01458, Aqoxy7G01509, Aqoxy7G01520, Aqoxy7G01577, Aqoxy7G01638, Aqoxy7G01639, Aqoxy7G01643, Aqoxy7G01703, Aqoxy7G01737, Aqoxy7G01753, Aqoxy7G01755,
Aqoxy7G01759, Aqoxy7G01760, Aqoxy7G01764, Aqoxy7G01765, Aqoxy7G01766, Aqoxy7G01767, Aqoxy7G01769, Aqoxy7G01878, Aqoxy7G01882, Aqoxy7G01924, Aqoxy7G01927, Aqoxy7G02072_Aqoxy7G02073, Aqoxy7G02085, Aqoxy7G02234, Aqoxy7G02245, Aqoxy7G02311, Aqoxy7G02388, Aqoxy7G02498, Aqoxy7G02559, Aqoxy7G02569, Aqoxy7G02613, Aqoxy7G02615, Aqoxy7G02619, Aqoxy7G02655, Aqoxy7G02658,
Aqoxy7G02660, Aqoxy7G02727, Aqoxy7G02852, Aqoxy7G02929, Aqoxy7G02931, Aqoxy7G03008, Aqoxy7G03009, Aqoxy7G03024, Aqoxy7G03129, Aqoxy7G03141, Aqoxy7G03144, Aqoxy7G03163, Aqoxy7G03174, Aqoxy7G03175, Aqoxy7G03267, Aqoxy7G03350, Aqoxy7G03351, Aqoxy7G03375, Aqoxy7G03395, Aqoxy7G03422, Aqoxy7G03438, Aqoxy7G03439, Aqoxy7G03495, Aqoxy7G03509, Aqoxy7G03535,
Aqoxy7G03548, Aqoxy7G03607, Aqoxy7G03614, Aqoxy7G03621, Aqoxy7G03643, Aqoxy7G03654, Aqoxy7G03678, Aqoxy7G03686, Aqoxy7G03784, Aqoxy7G03811, Aqoxy7G03921, Aqoxy7G03979, Aqoxy7G03981, Aqoxy7G04001, Aqoxy7G04002, Aqoxy7G04017, Aqoxy7G04033, Aqoxy7G04057_Aqoxy7G04058, Aqoxy7G04067_Aqoxy7G04068, Aqoxy7G04072, Aqoxy7G04194

ADP-ribosylation (3):
Aqoxy4G00018, Aqoxy4G02800, Aqoxy5G00274

Tyrosine sulfation (1):
Aqoxy1G01223

S-nitrosylation (3):
Aqoxy6G01225, Aqoxy6G01224, Aqoxy5G00100

S-glutathionylation (19):
Aqoxy1G02298, Aqoxy2G03076, Aqoxy2G03078, Aqoxy2G03079, Aqoxy2G03080, Aqoxy3G01069, Aqoxy3G01677, Aqoxy3G02877, Aqoxy4G00599, Aqoxy5G00079, Aqoxy5G00681, Aqoxy5G00682, Aqoxy5G00683, Aqoxy5G00684, Aqoxy5G00688, Aqoxy5G03247, Aqoxy6G02427, Aqoxy7G01187, Aqoxy7G02536

Hydroxylation (9):
Aqoxy2G03958, Aqoxy3G00835, Aqoxy3G03204, Aqoxy5G00587, Aqoxy5G01106, Aqoxy6G01969, Aqoxy6G01997, Aqoxy6G02740, Aqoxy7G00316

MapMan bin: Protein modification
Identifier: 18
Child terms with annotated genes: Protein modification > glycosylation (67); Protein modification > methylation (4); Protein modification > targeting peptide maturation (44); Protein modification > cysteine disulfide formation (15); Protein modification > protein folding (42); Protein modification > acetylation (11); Protein modification > lipidation (29); Protein modification > phosphorylation (746); Protein modification > ADP-ribosylation (3); Protein modification > tyrosine sulfation (1); Protein modification > S-nitrosylation (3); Protein modification > S-glutathionylation (19); Protein modification > hydroxylation (9)
